Organism: Oryza sativa Kitaake
Source: MapMan bin assignment (PLAZA 5.0)

Genes assigned to this bin (2):
- OsKitaake08g137200
- OsKitaake03g084500

MapMan bin: RNA processing > pre-mRNA splicing > U2-type-intron-specific major spliceosome > U1 small nuclear ribonucleoprotein particle (snRNP) > accessory protein activities > pre-mRNA-processing protein (PRP39)
Identifier: 16.2.1.1.5.3
Parent bin: RNA processing > pre-mRNA splicing > U2-type-intron-specific major spliceosome > U1 small nuclear ribonucleoprotein particle (snRNP) > accessory protein activities
